Sulfur metabolism - Lodderomyces elongisporus
KEGG pathway lel00920
Organism: Lodderomyces elongisporus (Eukaryotes > Fungi > Ascomycetes > Pichiomycetes)
Projected from a reference pathway through KEGG orthologs, so not all of it need apply to this organism.
Class: Metabolism > Energy metabolism

## Reactions
Sulfate <=> Adenylyl sulfate. ATP + Sulfate <=> Diphosphate + Adenylyl sulfate (R00529, EC 2.7.7.4). Catalysed by sulfate adenylyltransferase: MET3 (PVL30_002971).
Adenylyl sulfate => 3'-Phosphoadenylyl sulfate. ATP + Adenylyl sulfate <=> ADP + 3'-Phosphoadenylyl sulfate (R00509, EC 2.7.1.25). Catalysed by adenylylsulfate kinase: MET14 (PVL30_004536).
Sulfite <=> Hydrogen sulfide. Hydrogen sulfide + 3 NADP+ + 3 H2O <=> Sulfite + 3 NADPH + 3 H+ (R00858, EC 1.8.1.2). Catalysed by sulfite reductase (NADPH) hemoprotein beta-component: MET5 (PVL30_001842).
O-Acetyl-L-serine + Hydrogen sulfide => L-Cysteine. O-Acetyl-L-serine + Hydrogen sulfide <=> L-Cysteine + Acetate (R00897, EC 2.5.1.47). Catalysed by cysteine synthase: PVL30_005102, MCY1 (PVL30_005522); O-acetylhomoserine/O-acetylserine sulfhydrylase: MET15 (PVL30_004029).
Sulfate <=> Adenylyl sulfate. ADP + Sulfate <=> Orthophosphate + Adenylyl sulfate (R00530, EC 2.7.7.5). Catalysed by sulfate adenylyltransferase (ADP) / ATP adenylyltransferase: APA2 (PVL30_005660).
3'-Phosphoadenylyl sulfate => Adenylyl sulfate. 3'-Phosphoadenylyl sulfate + H2O <=> Adenylyl sulfate + Orthophosphate (R00508, EC 3.1.3.7). Catalysed by 3'(2'), 5'-bisphosphate nucleotidase: HAL21 (PVL30_005414).
O-Succinyl-L-homoserine + Hydrogen sulfide => Succinate + L-Homocysteine. O-Succinyl-L-homoserine + Hydrogen sulfide <=> L-Homocysteine + Succinate (R01288, EC 2.5.1.48). Catalysed by cystathionine gamma-synthase: STR2 (PVL30_001306).
Thiosulfate => Sulfite. Thiosulfate + Cyanide ion <=> Sulfite + Thiocyanate (R01931, EC 2.8.1.1). Catalysed by thiosulfate/3-mercaptopyruvate sulfurtransferase: tum1 (PVL30_003601).
L-Homoserine => O-Succinyl-L-homoserine. Succinyl-CoA + L-Homoserine <=> CoA + O-Succinyl-L-homoserine (R01777, EC 2.3.1.46). Catalysed by homoserine O-acetyltransferase/O-succinyltransferase: MET2_1 (PVL30_000079).
